Organism: Catharanthus roseus
Source: CroseusCyc enzyme list, placed on PMN pathways by enzyme name (computationally predicted pathway/genome database)

Steps:
1. UDP-α-D-glucose + genistin => genistin 7-gentiobioside + UDP + H+ (EC 2.4.1.-)
   enzyme: genistin 1,6-glucosyltransferase, encoded by CRO_107743, CRO_107744, CRO_123204, CRO_108522, CRO_108523, CRO_104285, CRO_109103, CRO_110991

Genes (8): CRO_107743, CRO_107744, CRO_123204, CRO_108522, CRO_108523, CRO_104285, CRO_109103, CRO_110991

Pathway name: genistin gentiobioside biosynthesis

Identifier: PWY-7145
Synonyms: genistein 3-O-gentiobioside biosynthesis
Pathway class: Isoflavonoid Biosynthesis
Linked pathways: genistin -> genistein conjugates interconversion
Expected taxonomic range: Magnoliopsida
Expected taxonomic range: Magnoliopsida
References: PMID 22953905, 22617716, 22644850, 22314287, 11730862, 19561332

Summary (from the reference record of this pathway):
Genistin is involved in the conjugation circle of genistein which facilitates the transportation, storage and bioactivation of the isoflavone in the metabolic grid of defense in plants (see genistein conjugates interconversion) [PMID 11730862]. In addition isoflavones such as genistin and further glucosylated derivatives are valuable pharmaceutical constituents in human food which have been shown to induce cancer cell apoptosis [PMID 22953905], are considered nonhazardous because of their non-teratogenic nature [PMID 22617716], have anti-inflammatory and anti-oxidative properties [PMID 22644850] and are appraised overall as dietary components exerting anti-invasive and anti-metastatic activities [PMID 22314287]. The genistin 1,6-glucosyltransferase which glucosylates the (1->6) position of the glucose moiety of genistin hence forming genistin 7-gentiobioside is characterized as a multifunctional enzyme [PMID 19561332]. However, the regiospecificity of the glucosylation demonstrated towards a number of phenolics indicates the preference of flavonols and isoflavones. The occurrence and physiological role of the various flavonol gentiobiosides remains to be shown.
